KBase model GCF_000009725.1: Phenylalanine metabolism
Organism: Synechocystis sp. PCC 6803
3 reactions and 3 genes.
The model file names no subsystems; reactions are grouped by the subsystem or pathway that their identifiers have in BiGG, VMH, KEGG or MetaCyc, so a group may be only a fragment of its pathway.

1. 2-phenylacetamide amidohydrolase, EC 3.5.1.4
   H2O + H+ + 2-Phenylacetamide <-> NH3 + PACT  (cytosol)
   Genes: SGL_RS14360

2. L-Phenylalanine:2-oxoglutarate aminotransferase, EC 2.6.1.1, 2.6.1.5, 2.6.1.57
   2-Oxoglutarate + L-Phenylalanine <-> L-Glutamate + Phenylpyruvate  (cytosol)
   Genes: SGL_RS08515

3. Phenylpyruvate:oxygen oxidoreductase (hydroxylating,decarboxylating), EC 1.13.11.27
   O2 + Phenylpyruvate -> CO2 + 2-Hydroxyphenylacetate  (cytosol)
   Genes: SGL_RS15355